Clusters of the STRING functional association network
Organism: Microdochium bolleyi

Steroid biosynthesis, and Endogenous sterols: A0A136ILV2 (Fatty acid hydroxylase superfamily-domain-containing protein); A0A136IMA1 (Epimerase domain-containing protein); A0A136IMW5 (FAD-binding PCMH-type domain-containing protein); A0A136IMX9 (Uncharacterized protein); A0A136IPE1 (Cytochrome P450); A0A136IPR2 (S-adenosyl-L-methionine-dependent methyltransferase); A0A136IRD8 (Sterol 24-C-methyltransferase); A0A136IRK9 (Ergosterol biosynthesis ERG4/ERG24 family protein); A0A136IRV9 (Delta24(24-1) sterol reductase-like protein); A0A136IRZ7 (Cytochrome P450); A0A136ISH1 (Cytochrome P450); A0A136ITJ7 (Uncharacterized protein); A0A136IU85 (Cyp51A); A0A136IVP0 (FAD binding domain protein); A0A136IW66 (Zn(2)-C6 fungal-type domain-containing protein); A0A136IWD7 (Uncharacterized protein); A0A136IX26 (Cytochrome P450); A0A136IX31 (S-adenosyl-L-methionine-dependent methyltransferase); A0A136IX72 (Ergosterol biosynthesis ERG4/ERG24); A0A136IXY9 (ERG25, C-4 methyl sterol oxidase); A0A136IYP1 (Cytochrome P450); A0A136IYW6 (Cytochrome P450); A0A136IZQ0 (Sterol 24-C-methyltransferase); A0A136J221 (Isoprenoid synthase domain-containing protein); A0A136J3I3 (Fatty acid hydroxylase domain-containing protein); A0A136J3Z8 (Putative methyltransferase); A0A136J4H9 (Cytochrome P450); A0A136J4L9 (Uncharacterized protein); A0A136J5H7 (Cytochrome P450 61); A0A136J607 (ERG2/sigma1 receptor-like protein); A0A136J6Q2 (O-acyltransferase); A0A136J878 (Emopamil binding protein); A0A136J8A6 (Glutathione-dependent formaldehyde-activating, GFA); A0A136J8I1 (Terpene cyclase/mutase family member); A0A136J9S5 (S-adenosyl-L-methionine-dependent methyltransferase); A0A136J9U0 (Uncharacterized protein); A0A136J9W7 (Alpha/Beta hydrolase protein); A0A136JAG8 (2-methylcitrate dehydratase-like protein); A0A136JC21 (S-adenosyl-L-methionine-dependent methyltransferase); A0A136JCD1 (S-adenosyl-L-methionine-dependent methyltransferase); A0A136JCM0 (Delta(14)-sterol reductase); A0A136JDY9 (Fatty acid hydroxylase superfamily protein); A0A136JEA8 (Cytochrome P450); A0A136JF33 (Squalene epoxidase-domain-containing protein); A0A136JF52 (3-beta hydroxysteroid dehydrogenase/isomerase family-domain-containing); A0A136JFL3 (3Beta_HSD domain-containing protein); A0A136JGH5 (Cytochrome P450); A0A136JH17 (Cytochrome P450 6A1); A0A136JHZ0 (FAD-binding PCMH-type domain-containing protein); A0A136JJ31 (S-adenosyl-L-methionine-dependent methyltransferase); A0A136JK58 (Fatty acid hydroxylase domain-containing protein)
Steroid biosynthesis, and Endogenous sterols: A0A136ILV2 (Fatty acid hydroxylase superfamily-domain-containing protein); A0A136IMA1 (Epimerase domain-containing protein); A0A136IMW5 (FAD-binding PCMH-type domain-containing protein); A0A136IMX9 (Uncharacterized protein); A0A136IPE1 (Cytochrome P450); A0A136IPR2 (S-adenosyl-L-methionine-dependent methyltransferase); A0A136IRD8 (Sterol 24-C-methyltransferase); A0A136IRK9 (Ergosterol biosynthesis ERG4/ERG24 family protein); A0A136IRV9 (Delta24(24-1) sterol reductase-like protein); A0A136IRZ7 (Cytochrome P450); A0A136ISH1 (Cytochrome P450); A0A136ITJ7 (Uncharacterized protein); A0A136IU85 (Cyp51A); A0A136IVP0 (FAD binding domain protein); A0A136IW66 (Zn(2)-C6 fungal-type domain-containing protein); A0A136IWD7 (Uncharacterized protein); A0A136IX26 (Cytochrome P450); A0A136IX72 (Ergosterol biosynthesis ERG4/ERG24); A0A136IXY9 (ERG25, C-4 methyl sterol oxidase); A0A136IYP1 (Cytochrome P450); A0A136IYW6 (Cytochrome P450); A0A136IZQ0 (Sterol 24-C-methyltransferase); A0A136J221 (Isoprenoid synthase domain-containing protein); A0A136J3I3 (Fatty acid hydroxylase domain-containing protein); A0A136J3Z8 (Putative methyltransferase); A0A136J4H9 (Cytochrome P450); A0A136J4L9 (Uncharacterized protein); A0A136J5H7 (Cytochrome P450 61); A0A136J607 (ERG2/sigma1 receptor-like protein); A0A136J6Q2 (O-acyltransferase); A0A136J878 (Emopamil binding protein); A0A136J8A6 (Glutathione-dependent formaldehyde-activating, GFA); A0A136J8I1 (Terpene cyclase/mutase family member); A0A136J9U0 (Uncharacterized protein); A0A136J9W7 (Alpha/Beta hydrolase protein); A0A136JAG8 (2-methylcitrate dehydratase-like protein); A0A136JCM0 (Delta(14)-sterol reductase); A0A136JDY9 (Fatty acid hydroxylase superfamily protein); A0A136JEA8 (Cytochrome P450); A0A136JF33 (Squalene epoxidase-domain-containing protein); A0A136JF52 (3-beta hydroxysteroid dehydrogenase/isomerase family-domain-containing); A0A136JFL3 (3Beta_HSD domain-containing protein); A0A136JGH5 (Cytochrome P450); A0A136JH17 (Cytochrome P450 6A1); A0A136JHZ0 (FAD-binding PCMH-type domain-containing protein); A0A136JK58 (Fatty acid hydroxylase domain-containing protein)
Steroid biosynthesis, and Endogenous sterols: A0A136ILV2 (Fatty acid hydroxylase superfamily-domain-containing protein); A0A136IMA1 (Epimerase domain-containing protein); A0A136IMW5 (FAD-binding PCMH-type domain-containing protein); A0A136IMX9 (Uncharacterized protein); A0A136IPE1 (Cytochrome P450); A0A136IRD8 (Sterol 24-C-methyltransferase); A0A136IRK9 (Ergosterol biosynthesis ERG4/ERG24 family protein); A0A136IRV9 (Delta24(24-1) sterol reductase-like protein); A0A136IRZ7 (Cytochrome P450); A0A136ISH1 (Cytochrome P450); A0A136ITJ7 (Uncharacterized protein); A0A136IU85 (Cyp51A); A0A136IVP0 (FAD binding domain protein); A0A136IW66 (Zn(2)-C6 fungal-type domain-containing protein); A0A136IX26 (Cytochrome P450); A0A136IX72 (Ergosterol biosynthesis ERG4/ERG24); A0A136IXY9 (ERG25, C-4 methyl sterol oxidase); A0A136IYP1 (Cytochrome P450); A0A136IYW6 (Cytochrome P450); A0A136IZQ0 (Sterol 24-C-methyltransferase); A0A136J221 (Isoprenoid synthase domain-containing protein); A0A136J3I3 (Fatty acid hydroxylase domain-containing protein); A0A136J4H9 (Cytochrome P450); A0A136J4L9 (Uncharacterized protein); A0A136J5H7 (Cytochrome P450 61); A0A136J607 (ERG2/sigma1 receptor-like protein); A0A136J6Q2 (O-acyltransferase); A0A136J878 (Emopamil binding protein); A0A136J8I1 (Terpene cyclase/mutase family member); A0A136J9U0 (Uncharacterized protein); A0A136J9W7 (Alpha/Beta hydrolase protein); A0A136JCM0 (Delta(14)-sterol reductase); A0A136JDY9 (Fatty acid hydroxylase superfamily protein); A0A136JEA8 (Cytochrome P450); A0A136JF33 (Squalene epoxidase-domain-containing protein); A0A136JF52 (3-beta hydroxysteroid dehydrogenase/isomerase family-domain-containing); A0A136JFL3 (3Beta_HSD domain-containing protein); A0A136JGH5 (Cytochrome P450); A0A136JH17 (Cytochrome P450 6A1); A0A136JHZ0 (FAD-binding PCMH-type domain-containing protein); A0A136JK58 (Fatty acid hydroxylase domain-containing protein)
Steroid biosynthesis, and Cell chemotaxis: A0A136ILV2 (Fatty acid hydroxylase superfamily-domain-containing protein); A0A136IMA1 (Epimerase domain-containing protein); A0A136IMW5 (FAD-binding PCMH-type domain-containing protein); A0A136IMX9 (Uncharacterized protein); A0A136IPE1 (Cytochrome P450); A0A136IRD8 (Sterol 24-C-methyltransferase); A0A136IRK9 (Ergosterol biosynthesis ERG4/ERG24 family protein); A0A136IRV9 (Delta24(24-1) sterol reductase-like protein); A0A136ISH1 (Cytochrome P450); A0A136ITJ7 (Uncharacterized protein); A0A136IU85 (Cyp51A); A0A136IVP0 (FAD binding domain protein); A0A136IX72 (Ergosterol biosynthesis ERG4/ERG24); A0A136IXY9 (ERG25, C-4 methyl sterol oxidase); A0A136IYW6 (Cytochrome P450); A0A136IZQ0 (Sterol 24-C-methyltransferase); A0A136J221 (Isoprenoid synthase domain-containing protein); A0A136J3I3 (Fatty acid hydroxylase domain-containing protein); A0A136J4H9 (Cytochrome P450); A0A136J5H7 (Cytochrome P450 61); A0A136J607 (ERG2/sigma1 receptor-like protein); A0A136J6Q2 (O-acyltransferase); A0A136J878 (Emopamil binding protein); A0A136J8I1 (Terpene cyclase/mutase family member); A0A136JCM0 (Delta(14)-sterol reductase); A0A136JDY9 (Fatty acid hydroxylase superfamily protein); A0A136JEA8 (Cytochrome P450); A0A136JF33 (Squalene epoxidase-domain-containing protein); A0A136JF52 (3-beta hydroxysteroid dehydrogenase/isomerase family-domain-containing); A0A136JFL3 (3Beta_HSD domain-containing protein); A0A136JGH5 (Cytochrome P450); A0A136JH17 (Cytochrome P450 6A1); A0A136JHZ0 (FAD-binding PCMH-type domain-containing protein); A0A136JK58 (Fatty acid hydroxylase domain-containing protein)
Steroid biosynthesis, and Cell chemotaxis: A0A136ILV2 (Fatty acid hydroxylase superfamily-domain-containing protein); A0A136IMA1 (Epimerase domain-containing protein); A0A136IMX9 (Uncharacterized protein); A0A136IPE1 (Cytochrome P450); A0A136IRD8 (Sterol 24-C-methyltransferase); A0A136IRK9 (Ergosterol biosynthesis ERG4/ERG24 family protein); A0A136IRV9 (Delta24(24-1) sterol reductase-like protein); A0A136ISH1 (Cytochrome P450); A0A136ITJ7 (Uncharacterized protein); A0A136IU85 (Cyp51A); A0A136IX72 (Ergosterol biosynthesis ERG4/ERG24); A0A136IXY9 (ERG25, C-4 methyl sterol oxidase); A0A136IYW6 (Cytochrome P450); A0A136IZQ0 (Sterol 24-C-methyltransferase); A0A136J221 (Isoprenoid synthase domain-containing protein); A0A136J3I3 (Fatty acid hydroxylase domain-containing protein); A0A136J4H9 (Cytochrome P450); A0A136J5H7 (Cytochrome P450 61); A0A136J607 (ERG2/sigma1 receptor-like protein); A0A136J8I1 (Terpene cyclase/mutase family member); A0A136JCM0 (Delta(14)-sterol reductase); A0A136JDY9 (Fatty acid hydroxylase superfamily protein); A0A136JEA8 (Cytochrome P450); A0A136JF33 (Squalene epoxidase-domain-containing protein); A0A136JF52 (3-beta hydroxysteroid dehydrogenase/isomerase family-domain-containing); A0A136JFL3 (3Beta_HSD domain-containing protein); A0A136JGH5 (Cytochrome P450); A0A136JH17 (Cytochrome P450 6A1); A0A136JK58 (Fatty acid hydroxylase domain-containing protein)
Steroid biosynthesis: A0A136ILV2 (Fatty acid hydroxylase superfamily-domain-containing protein); A0A136IMX9 (Uncharacterized protein); A0A136IRD8 (Sterol 24-C-methyltransferase); A0A136IRK9 (Ergosterol biosynthesis ERG4/ERG24 family protein); A0A136IRV9 (Delta24(24-1) sterol reductase-like protein); A0A136ITJ7 (Uncharacterized protein); A0A136IU85 (Cyp51A); A0A136IX72 (Ergosterol biosynthesis ERG4/ERG24); A0A136IXY9 (ERG25, C-4 methyl sterol oxidase); A0A136IYW6 (Cytochrome P450); A0A136IZQ0 (Sterol 24-C-methyltransferase); A0A136J221 (Isoprenoid synthase domain-containing protein); A0A136J3I3 (Fatty acid hydroxylase domain-containing protein); A0A136J5H7 (Cytochrome P450 61); A0A136J607 (ERG2/sigma1 receptor-like protein); A0A136J8I1 (Terpene cyclase/mutase family member); A0A136JCM0 (Delta(14)-sterol reductase); A0A136JDY9 (Fatty acid hydroxylase superfamily protein); A0A136JEA8 (Cytochrome P450); A0A136JF33 (Squalene epoxidase-domain-containing protein); A0A136JF52 (3-beta hydroxysteroid dehydrogenase/isomerase family-domain-containing); A0A136JFL3 (3Beta_HSD domain-containing protein); A0A136JH17 (Cytochrome P450 6A1); A0A136JK58 (Fatty acid hydroxylase domain-containing protein)
Ergosterol biosynthetic process, and Sterol 14-demethylase activity: A0A136IMX9 (Uncharacterized protein); A0A136IRD8 (Sterol 24-C-methyltransferase); A0A136IRK9 (Ergosterol biosynthesis ERG4/ERG24 family protein); A0A136IRV9 (Delta24(24-1) sterol reductase-like protein); A0A136ITJ7 (Uncharacterized protein); A0A136IU85 (Cyp51A); A0A136IX72 (Ergosterol biosynthesis ERG4/ERG24); A0A136IXY9 (ERG25, C-4 methyl sterol oxidase); A0A136IZQ0 (Sterol 24-C-methyltransferase); A0A136J221 (Isoprenoid synthase domain-containing protein); A0A136J5H7 (Cytochrome P450 61); A0A136J607 (ERG2/sigma1 receptor-like protein); A0A136J8I1 (Terpene cyclase/mutase family member); A0A136JCM0 (Delta(14)-sterol reductase); A0A136JDY9 (Fatty acid hydroxylase superfamily protein); A0A136JF33 (Squalene epoxidase-domain-containing protein); A0A136JF52 (3-beta hydroxysteroid dehydrogenase/isomerase family-domain-containing); A0A136JH17 (Cytochrome P450 6A1); A0A136JK58 (Fatty acid hydroxylase domain-containing protein)
Ergosterol biosynthetic process, and Sterol 14-demethylase activity: A0A136IMX9 (Uncharacterized protein); A0A136IRD8 (Sterol 24-C-methyltransferase); A0A136IRK9 (Ergosterol biosynthesis ERG4/ERG24 family protein); A0A136ITJ7 (Uncharacterized protein); A0A136IU85 (Cyp51A); A0A136IX72 (Ergosterol biosynthesis ERG4/ERG24); A0A136IXY9 (ERG25, C-4 methyl sterol oxidase); A0A136IZQ0 (Sterol 24-C-methyltransferase); A0A136J221 (Isoprenoid synthase domain-containing protein); A0A136J607 (ERG2/sigma1 receptor-like protein); A0A136J8I1 (Terpene cyclase/mutase family member); A0A136JF52 (3-beta hydroxysteroid dehydrogenase/isomerase family-domain-containing); A0A136JK58 (Fatty acid hydroxylase domain-containing protein)
Fatty acid hydroxylase, and Squalene/phytoene synthase, conserved site: A0A136IMX9 (Uncharacterized protein); A0A136IXY9 (ERG25, C-4 methyl sterol oxidase); A0A136J221 (Isoprenoid synthase domain-containing protein); A0A136JF52 (3-beta hydroxysteroid dehydrogenase/isomerase family-domain-containing); A0A136JK58 (Fatty acid hydroxylase domain-containing protein)
Sterol methyltransferase C-terminal, and Sterol reductase, conserved site: A0A136IRD8 (Sterol 24-C-methyltransferase); A0A136IRK9 (Ergosterol biosynthesis ERG4/ERG24 family protein); A0A136ITJ7 (Uncharacterized protein); A0A136IX72 (Ergosterol biosynthesis ERG4/ERG24); A0A136IZQ0 (Sterol 24-C-methyltransferase); A0A136J607 (ERG2/sigma1 receptor-like protein)
Mixed, incl. Nuclear inner membrane, and The retinoid cycle in cones (daylight vision): A0A136IIZ5 (Uncharacterized protein); A0A136IM09 (Uncharacterized protein); A0A136IM55 (BZIP domain-containing protein); A0A136IN06 (Uncharacterized protein); A0A136IP93 (Ima1 N-terminal domain-domain-containing protein); A0A136IQA9 (Oxalate decarboxylase); A0A136ITB0 (Ankyrin repeat-containing domain protein); A0A136ITB4 (SUN domain-containing protein); A0A136IX62 (Uncharacterized protein); A0A136J3D7 (Oxalate decarboxylase oxdC); A0A136J5V8 (Uncharacterized protein); A0A136J6Q5 (Formate dehydrogenase); A0A136JBL2 (Short-chain dehydrogenase/reductase SDR); A0A136JC64 (Uncharacterized protein); A0A136JDB6 (Transcription regulator HTH, apses-type DNA-binding domain-containing ); A0A136JDK9 (NADP-dependent L-serine/L-allo-threonine dehydrogenase ydfG); A0A136JEF5 (Man1-Src1p-C-terminal domain-domain-containing protein); A0A136JHI3 (Putative short-chain dehydrogenase/reductase family protein); A0A136JJC6 (Short chain dehydrogenase); A0A136JJQ4 (Uncharacterized protein)
Delta(24)-sterol reductase, and Developmental maturation: A0A136IMW5 (FAD-binding PCMH-type domain-containing protein); A0A136IVP0 (FAD binding domain protein); A0A136J6Q2 (O-acyltransferase); A0A136J878 (Emopamil binding protein); A0A136JHZ0 (FAD-binding PCMH-type domain-containing protein)
Mixed, incl. Nuclear inner membrane, and Wax and plasmalogen biosynthesis: A0A136IM55 (BZIP domain-containing protein); A0A136IN06 (Uncharacterized protein); A0A136IP93 (Ima1 N-terminal domain-domain-containing protein); A0A136ITB0 (Ankyrin repeat-containing domain protein); A0A136ITB4 (SUN domain-containing protein); A0A136JBL2 (Short-chain dehydrogenase/reductase SDR); A0A136JC64 (Uncharacterized protein); A0A136JDB6 (Transcription regulator HTH, apses-type DNA-binding domain-containing ); A0A136JDK9 (NADP-dependent L-serine/L-allo-threonine dehydrogenase ydfG); A0A136JEF5 (Man1-Src1p-C-terminal domain-domain-containing protein); A0A136JJC6 (Short chain dehydrogenase); A0A136JJQ4 (Uncharacterized protein)
Sterol catabolic process, and Keratinization: A0A136IRZ7 (Cytochrome P450); A0A136IX26 (Cytochrome P450); A0A136IYP1 (Cytochrome P450); A0A136J4L9 (Uncharacterized protein); A0A136J9U0 (Uncharacterized protein); A0A136J9W7 (Alpha/Beta hydrolase protein)
Nuclear inner membrane, and Wax and plasmalogen biosynthesis: A0A136IN06 (Uncharacterized protein); A0A136IP93 (Ima1 N-terminal domain-domain-containing protein); A0A136ITB4 (SUN domain-containing protein); A0A136JC64 (Uncharacterized protein); A0A136JDB6 (Transcription regulator HTH, apses-type DNA-binding domain-containing ); A0A136JDK9 (NADP-dependent L-serine/L-allo-threonine dehydrogenase ydfG); A0A136JEF5 (Man1-Src1p-C-terminal domain-domain-containing protein)
FAD-binding, type PCMH-like superfamily: A0A136IJ37 (FAD-binding PCMH-type domain-containing protein); A0A136IJL4 (FAD-binding PCMH-type domain-containing protein); A0A136IJN0 (FAD-binding PCMH-type domain-containing protein); A0A136IKN0 (FAD-binding PCMH-type domain-containing protein); A0A136ILL7 (FAD-binding PCMH-type domain-containing protein); A0A136ILW5 (Uncharacterized protein); A0A136IM57 (FAD binding domain-containing protein); A0A136IM72 (Fungal-specific transcription factor domain-domain-containing protein); A0A136IQF6 (FAD-binding PCMH-type domain-containing protein); A0A136IRC2 (FAD binding domain protein); A0A136IRM0 (Uncharacterized protein); A0A136ISH5 (FAD-binding PCMH-type domain-containing protein); A0A136IT72 (Uncharacterized protein); A0A136IUE9 (Alpha/beta hydrolase fold-1); A0A136IUS8 (FAD-binding PCMH-type domain-containing protein); A0A136IYH3 (FAD-binding PCMH-type domain-containing protein); A0A136IZ82 (FAD-binding PCMH-type domain-containing protein); A0A136IZV4 (FAD-binding PCMH-type domain-containing protein); A0A136J8Z4 (FAD binding domain-containing protein); A0A136J958 (FAD-binding PCMH-type domain-containing protein); A0A136JAH7 (FAD-binding PCMH-type domain-containing protein); A0A136JGH3 (FAD-binding PCMH-type domain-containing protein); A0A136JJK0 (FAD-binding PCMH-type domain-containing protein)
FAD-binding, type PCMH-like superfamily: A0A136IJ37 (FAD-binding PCMH-type domain-containing protein); A0A136IJL4 (FAD-binding PCMH-type domain-containing protein); A0A136IJN0 (FAD-binding PCMH-type domain-containing protein); A0A136IKN0 (FAD-binding PCMH-type domain-containing protein); A0A136IM57 (FAD binding domain-containing protein); A0A136IQF6 (FAD-binding PCMH-type domain-containing protein); A0A136IRC2 (FAD binding domain protein); A0A136IRM0 (Uncharacterized protein); A0A136ISH5 (FAD-binding PCMH-type domain-containing protein); A0A136IT72 (Uncharacterized protein); A0A136IUS8 (FAD-binding PCMH-type domain-containing protein); A0A136IYH3 (FAD-binding PCMH-type domain-containing protein); A0A136IZ82 (FAD-binding PCMH-type domain-containing protein); A0A136IZV4 (FAD-binding PCMH-type domain-containing protein); A0A136JAH7 (FAD-binding PCMH-type domain-containing protein); A0A136JGH3 (FAD-binding PCMH-type domain-containing protein); A0A136JJK0 (FAD-binding PCMH-type domain-containing protein)
FAD-binding, type PCMH-like superfamily: A0A136IJL4 (FAD-binding PCMH-type domain-containing protein); A0A136IJN0 (FAD-binding PCMH-type domain-containing protein); A0A136IKN0 (FAD-binding PCMH-type domain-containing protein); A0A136IRM0 (Uncharacterized protein); A0A136IT72 (Uncharacterized protein); A0A136IUS8 (FAD-binding PCMH-type domain-containing protein); A0A136IYH3 (FAD-binding PCMH-type domain-containing protein); A0A136IZ82 (FAD-binding PCMH-type domain-containing protein); A0A136IZV4 (FAD-binding PCMH-type domain-containing protein); A0A136JAH7 (FAD-binding PCMH-type domain-containing protein); A0A136JGH3 (FAD-binding PCMH-type domain-containing protein)
FAD-binding, type PCMH, subdomain 1, and FAD-binding, type PCMH-like superfamily: A0A136IRM0 (Uncharacterized protein); A0A136IT72 (Uncharacterized protein); A0A136IYH3 (FAD-binding PCMH-type domain-containing protein); A0A136JAH7 (FAD-binding PCMH-type domain-containing protein); A0A136JGH3 (FAD-binding PCMH-type domain-containing protein)
Amidase, and Phenylalanine metabolism: A0A136IPG2 (3-hydroxyphenylacetate 6 hydroxylase); A0A136IPN9 (Cytochrome P450); A0A136IQI7 (Amidase); A0A136IVL4 (Cytochrome P450 CYP504A6); A0A136IZJ1 (Amidase signature domain-containing protein); A0A136J5R4 (Amidase signature domain-containing protein)
Mixed, incl. Peroxin domain, and Flavin reductase like domain: A0A136IK45 (Alpha/beta hydrolase fold-1); A0A136IQV2 (Alpha/beta hydrolase fold-1); A0A136IR78 (Flavin_Reduct domain-containing protein); A0A136J269 (Integral peroxisomal membrane peroxin-domain-containing protein); A0A136J350 (Uncharacterized protein); A0A136JEX2 (ABC transporter)
Mixed, incl. Glycosyl hydrolase family 115, and Beta-L-arabinofuranosidase, GH127: A0A136IPI5 (Putative xylanase 7); A0A136IRD7 (GH115_C domain-containing protein); A0A136ITS7 (Secreted protein); A0A136IW16 (Alpha/Beta hydrolase protein); A0A136IX91 (Glycosyl hydrolase); A0A136IYF5 (Glycosyl hydrolase); A0A136J8J7 (GH115_C domain-containing protein)
Ion transport by P-type ATPases, and Metal ion:proton antiporter activity: A0A136IIW9 (Sodium/hydrogen exchanger family-domain-containing protein); A0A136IJK4 (E1-E2 ATPase-domain-containing protein); A0A136IK02 (Cation_ATPase_C domain-containing protein); A0A136IKG3 (Cation/H+ exchanger); A0A136IL48 (Sodium transport ATPase); A0A136IM56 (Uncharacterized protein); A0A136IMG7 (Calcium-transporting P-type ATPase); A0A136IMP6 (Sodium/calcium exchanger protein-domain-containing protein); A0A136IMW3 (Vacuolar calcium ion transporter); A0A136IN11 (Vacuolar calcium ion transporter); A0A136IP24 (Uncharacterized protein); A0A136IPS5 (Uncharacterized protein); A0A136IS76 (Sodium/hydrogen exchanger family-domain-containing protein); A0A136ISE2 (Sodium/calcium exchanger protein-domain-containing protein); A0A136IT80 (Calcium-transporting ATPase 1); A0A136IVD4 (Cation/H+ exchanger); A0A136IVE2 (Uncharacterized protein); A0A136IVX9 (Cation_ATPase_N domain-containing protein); A0A136IW08 (Uncharacterized protein); A0A136IWE6 (Calcium-transporting ATPase); A0A136IWM3 (Uncharacterized protein); A0A136IX51 (SWIRM domain-containing protein); A0A136IXJ9 (Uncharacterized protein); A0A136IXS8 (Calcium-transporting ATPase); A0A136IZR2 (Uncharacterized protein); A0A136IZW5 (Cytochrome P450); A0A136J021 (Sodium transport ATPase); A0A136J0E4 (Uncharacterized protein); A0A136J1Q8 (Ligand-effect modulator 3 family); A0A136J3Z3 (Cation_ATPase_N domain-containing protein); A0A136J4M0 (F-box domain-containing protein); cprA (NADPH--cytochrome P450 reductase); A0A136J4V2 (Phospholipid-transporting ATPase); A0A136J675 (Uncharacterized protein); A0A136J677 (Phospholipid-transporting ATPase); A0A136J6X9 (Amino acid permease); A0A136J8M9 (Phospholipid-transporting ATPase); A0A136J9Z0 (Phospholipid-transporting ATPase); A0A136JAQ7 (Uncharacterized protein); A0A136JBC2 (Phospholipid-transporting ATPase); A0A136JBH1 (Alkali metal cation/H+ antiporter Nha1 C terminus-domain-containing pr); A0A136JCE6 (Uncharacterized protein); A0A136JCQ8 (Sodium/hydrogen exchanger family-domain-containing protein); A0A136JCW6 (Uncharacterized protein); A0A136JD78 (Cation_ATPase_N domain-containing protein); A0A136JDU8 (Calcium-transporting ATPase); A0A136JE15 (BZIP domain-containing protein); A0A136JE37 (Sodium/calcium exchanger protein-domain-containing protein); A0A136JEF7 (Major facilitator superfamily domain-containing protein); A0A136JFK7 (Uncharacterized protein); A0A136JGR2 (Sodium P-type ATPase-like protein); A0A136JHU8 (Sodium/hydrogen exchanger family-domain-containing protein); A0A136JI37 (Sodium/calcium exchanger protein-domain-containing protein); A0A136JJ61 (General alpha-glucoside permease); A0A136JJC5 (Potassium/sodium efflux P-type ATPase); A0A136JJV4 (Sodium/hydrogen exchanger)
Ion transport by P-type ATPases, and Metal ion:proton antiporter activity: A0A136IIW9 (Sodium/hydrogen exchanger family-domain-containing protein); A0A136IJK4 (E1-E2 ATPase-domain-containing protein); A0A136IK02 (Cation_ATPase_C domain-containing protein); A0A136IKG3 (Cation/H+ exchanger); A0A136IL48 (Sodium transport ATPase); A0A136IM56 (Uncharacterized protein); A0A136IMG7 (Calcium-transporting P-type ATPase); A0A136IMP6 (Sodium/calcium exchanger protein-domain-containing protein); A0A136IMW3 (Vacuolar calcium ion transporter); A0A136IN11 (Vacuolar calcium ion transporter); A0A136IP24 (Uncharacterized protein); A0A136IS76 (Sodium/hydrogen exchanger family-domain-containing protein); A0A136ISE2 (Sodium/calcium exchanger protein-domain-containing protein); A0A136IT80 (Calcium-transporting ATPase 1); A0A136IVD4 (Cation/H+ exchanger); A0A136IVE2 (Uncharacterized protein); A0A136IVX9 (Cation_ATPase_N domain-containing protein); A0A136IW08 (Uncharacterized protein); A0A136IWE6 (Calcium-transporting ATPase); A0A136IWM3 (Uncharacterized protein); A0A136IX51 (SWIRM domain-containing protein); A0A136IXJ9 (Uncharacterized protein); A0A136IXS8 (Calcium-transporting ATPase); A0A136IZR2 (Uncharacterized protein); A0A136IZW5 (Cytochrome P450); A0A136J021 (Sodium transport ATPase); A0A136J1Q8 (Ligand-effect modulator 3 family); A0A136J3Z3 (Cation_ATPase_N domain-containing protein); cprA (NADPH--cytochrome P450 reductase); A0A136J4V2 (Phospholipid-transporting ATPase); A0A136J675 (Uncharacterized protein); A0A136J677 (Phospholipid-transporting ATPase); A0A136J8M9 (Phospholipid-transporting ATPase); A0A136J9Z0 (Phospholipid-transporting ATPase); A0A136JAQ7 (Uncharacterized protein); A0A136JBC2 (Phospholipid-transporting ATPase); A0A136JBH1 (Alkali metal cation/H+ antiporter Nha1 C terminus-domain-containing pr); A0A136JCE6 (Uncharacterized protein); A0A136JCQ8 (Sodium/hydrogen exchanger family-domain-containing protein); A0A136JCW6 (Uncharacterized protein); A0A136JD78 (Cation_ATPase_N domain-containing protein); A0A136JDU8 (Calcium-transporting ATPase); A0A136JE15 (BZIP domain-containing protein); A0A136JFK7 (Uncharacterized protein); A0A136JGR2 (Sodium P-type ATPase-like protein); A0A136JHU8 (Sodium/hydrogen exchanger family-domain-containing protein); A0A136JI37 (Sodium/calcium exchanger protein-domain-containing protein); A0A136JJC5 (Potassium/sodium efflux P-type ATPase)
